A KEGG organism pathway
Organism: Schlesneria sp. DSM 10557 (Prokaryotes > Bacteria > Planctomycetota > Schlesneria)
Projected from a reference pathway through KEGG orthologs, so not all of it need apply to this organism.
Only part of this genome's gene assignments is listed here.

Reaction sequence 1 (genes listed for only part of it)
1) Tetrahydrofolate <=> 5,10-Methylenetetrahydrofolate. 5,10-Methylenetetrahydrofolate + Glycine + H2O <=> Tetrahydrofolate + L-Serine (R00945, EC 2.1.2.1). Catalysed by glycine hydroxymethyltransferase: glyA (QJS52_08675).
2) 5,10-Methylenetetrahydrofolate <=> 5,10-Methenyltetrahydrofolate. 5,10-Methylenetetrahydrofolate + NADP+ <=> 5,10-Methenyltetrahydrofolate + NADPH (R01220, EC 1.5.1.5). Catalysed by methylenetetrahydrofolate dehydrogenase (NADP+) / methenyltetrahydrofolate cyclohydrolase: folD (QJS52_11790).
3) 5,10-Methenyltetrahydrofolate <=> 10-Formyltetrahydrofolate. 5,10-Methenyltetrahydrofolate + H2O <=> 10-Formyltetrahydrofolate + H+ (R01655, EC 3.5.4.9). Catalysed by methylenetetrahydrofolate dehydrogenase (NADP+) / methenyltetrahydrofolate cyclohydrolase: folD.
4) 10-Formyltetrahydrofolate <=> Tetrahydrofolate. Reaction R00943.

Reaction sequence 2 (genes listed for only part of it)
1) L-Methionine => S-Adenosyl-L-methionine. Orthophosphate + Diphosphate + S-Adenosyl-L-methionine <=> ATP + L-Methionine + H2O (R00177, EC 2.5.1.6). Catalysed by S-adenosylmethionine synthetase: metK (QJS52_11280).
2) S-Adenosyl-L-methionine => S-Adenosyl-L-homocysteine. Reaction R04858.
3) S-Adenosyl-L-homocysteine => L-Homocysteine. S-Adenosyl-L-homocysteine + H2O <=> Adenosine + L-Homocysteine (R00192, EC 3.13.2.1). Catalysed by adenosylhomocysteinase: ahcY (QJS52_08115).
4) L-Serine + L-Homocysteine => L-Cystathionine. Reaction R01290.

Further reactions
  5-Methyltetrahydrofolate <=> Tetrahydrofolate. 5-Methyltetrahydrofolate + L-Homocysteine <=> Tetrahydrofolate + L-Methionine (R00946, EC 2.1.1.13). Catalysed by 5-methyltetrahydrofolate--homocysteine methyltransferase: metH (QJS52_02300).
  Tetrahydrofolate <=> 5,10-Methylenetetrahydrofolate. [Protein]-S8-aminomethyldihydrolipoyllysine + Tetrahydrofolate <=> Dihydrolipoylprotein + 5,10-Methylenetetrahydrofolate + Ammonia (R04125, EC 2.1.2.10). Catalysed by glycine cleavage system T protein (aminomethyltransferase): gcvT (QJS52_06795).
  5,10-Methylenetetrahydrofolate <=> Tetrahydrofolate. 5,10-Methylenetetrahydrofolate + dUMP + NADPH + H+ <=> Tetrahydrofolate + dTMP + NADP+ (R06613, EC 2.1.1.148). Catalysed by thymidylate synthase (FAD): thyX (QJS52_09970).
  5,10-Methylenetetrahydrofolate => 5-Methyltetrahydrofolate. 5-Methyltetrahydrofolate + NAD+ <=> 5,10-Methylenetetrahydrofolate + NADH + H+ (R07168, EC 1.5.1.54). Catalysed by methylenetetrahydrofolate reductase (NADH): metF (QJS52_08120).
  5,10-Methenyltetrahydrofolate => Folinic acid. Folinic acid <=> 5,10-Methenyltetrahydrofolate + H2O (R02300, EC 2.1.2.10). Catalysed by glycine cleavage system T protein (aminomethyltransferase): gcvT.
  5,10-Methenyltetrahydrofolate => Tetrahydrofolate. 5'-Phosphoribosylglycinamide + 5,10-Methenyltetrahydrofolate + H2O <=> 5'-Phosphoribosyl-N-formylglycinamide + Tetrahydrofolate (R04326, EC 2.1.2.2). Catalysed by phosphoribosylglycinamide formyltransferase 1: purN (QJS52_12770).
  10-Formyltetrahydrofolate <=> Tetrahydrofolate. 10-Formyltetrahydrofolate + 5'-Phosphoribosylglycinamide <=> Tetrahydrofolate + 5'-Phosphoribosyl-N-formylglycinamide (R04325, EC 2.1.2.2). Catalysed by phosphoribosylglycinamide formyltransferase 1: purN.
  10-Formyltetrahydrofolate <=> Tetrahydrofolate. 10-Formyltetrahydrofolate + 1-(5'-Phosphoribosyl)-5-amino-4-imidazolecarboxamide <=> Tetrahydrofolate + 1-(5'-Phosphoribosyl)-5-formamido-4-imidazolecarboxamide (R04560, EC 2.1.2.3). Catalysed by phosphoribosylaminoimidazolecarboxamide formyltransferase / IMP cyclohydrolase: purH (QJS52_10100).

Other genes on the map
  gcvPA (QJS52_12025): glycine cleavage system P protein (glycine dehydrogenase) subunit 1 [K00282; EC 1.4.4.2]
  lpdA (QJS52_09275): dihydrolipoyl dehydrogenase [K00382; EC 1.8.1.4]
  lpdA (QJS52_22700): dihydrolipoyl dehydrogenase [K00382; EC 1.8.1.4]

The pathway described above: One carbon pool by folate - Schlesneria sp. DSM 10557
KEGG pathway schl00670
Class: Metabolism > Metabolism of cofactors and vitamins
